Organism: Beta vulgaris subsp. vulgaris
Source: MapMan bin assignment (MapMan store resource 534)

Genes assigned to this bin (1):
- bv8_201960_mifq

MapMan bin: Secondary metabolism > phenolics > flavonoid biosynthesis > anthocyanidins > anthocyanidin reductase
Identifier: 9.2.2.10.3
Parent bin: Secondary metabolism > phenolics > flavonoid biosynthesis > anthocyanidins
